A KEGG organism pathway
Organism: Flavobacterium cupriresistens (Prokaryotes > Bacteria > Bacteroidota > Flavobacterium)
Projected from a reference pathway through KEGG orthologs, so not all of it need apply to this organism.

## Genes
rpoB (LNP23_09915): (GenBank) DNA-directed RNA polymerase subunit beta [K03043; EC 2.7.7.6]
rpoC (LNP23_09920): (GenBank) DNA-directed RNA polymerase subunit beta' [K03046; EC 2.7.7.6]
LNP23_01835: DNA-directed RNA polymerase subunit alpha [K03040; EC 2.7.7.6]

This pathway is RNA polymerase - Flavobacterium cupriresistens.
KEGG pathway fcg03020
Class: Genetic Information Processing > Transcription
